Chorismate biosynthesis in Bifidobacterium olomucense

Class: Metabolic intermediate biosynthesis. Proteins placed by automatic annotation (unreviewed entries).

Sub-pathway: chorismate from D-erythrose 4-phosphate and phosphoenolpyruvate
Step 1 of 7: 3-deoxy-7-phosphoheptulonate synthase (EC 2.5.1.54). Genes: G1C97_0013 (A0A7Y0EV96), G1C97_0014 (A0A7Y0HUC8)
  D-erythrose 4-phosphate + phosphoenolpyruvate + H2O = 7-phospho-2-dehydro-3-deoxy-D-arabino-heptonate + phosphate [RHEA:14717]
Step 2 of 7: 3-dehydroquinate synthase (EC 4.2.3.4); shikimate kinase (EC 2.7.1.71). Genes: aroB (G1C97_1137, A0A7Y0EY18)
  7-phospho-2-dehydro-3-deoxy-D-arabino-heptonate = 3-dehydroquinate + phosphate [RHEA:21968]
  shikimate + ATP = 3-phosphoshikimate + ADP + H(+) [RHEA:13121]
Step 3 of 7: 3-dehydroquinate dehydratase (EC 4.2.1.10). Genes: aroQ (G1C97_1136, A0A7Y0EXE6)
  3-dehydroquinate = 3-dehydroshikimate + H2O [RHEA:21096]
Step 6 of 7: 3-phosphoshikimate 1-carboxyvinyltransferase (EC 2.5.1.19). Genes: aroA (G1C97_1178, A0A7Y0EXK3)
  3-phosphoshikimate + phosphoenolpyruvate = 5-O-(1-carboxyvinyl)-3-phosphoshikimate + phosphate [RHEA:21256]
Step 7 of 7: chorismate synthase (EC 4.2.3.5). Genes: aroC (G1C97_1138, A0A7Y0EXH7)
  5-O-(1-carboxyvinyl)-3-phosphoshikimate = chorismate + phosphate [RHEA:21020]
